Plant cellulose biosynthesis in Rhodamnia argentea

Class: Glycan metabolism. Proteins placed by automatic annotation (unreviewed entries).

Member: cellulose synthase (UDP-forming) (EC 2.4.1.12). Genes: LOC115739204 (A0A8B8NZW5), LOC115743504 (A0A8B8PHJ1), LOC115744048 (A0A8B8PJM1), LOC115744594 (A0A8B8PLM6), LOC115744725 (A0A8B8PMB8), LOC115750715 (A0A8B8QAC9), LOC115752928 (A0A8B8QJI2), LOC115753090 (A0A8B8QLT4), LOC115753721 (A0A8B8QMD9), LOC115756501 (A0A8B8QY78)
  [(1->4)-beta-D-glucosyl](n) + UDP-alpha-D-glucose = [(1->4)-beta-D-glucosyl](n+1) + UDP + H(+) [RHEA:19929]
